Aminoacyl-tRNA biosynthesis in unclassified Clostridiales 2 (metagenomic species pangenome msp_1873)
Subsystem of Gut microbiome atlas model msp_1873, a genome-scale metabolic model of unclassified Clostridiales 2 (metagenomic species pangenome msp_1873). It holds 16 reactions.
The model file names no subsystems; reactions are grouped by the subsystem or pathway that their identifiers have in BiGG, VMH, KEGG or MetaCyc, so a group may be only a fragment of its pathway.

- ATP + H+ + L-Tyrosine + tRNA(Tyr) => PPi + AMP + L-Tyrosyl-tRNA(Tyr) in the cytosol. L-Tyrosine:tRNA(Tyr) ligase (AMP-forming) (EC 6.1.1.1), no gene assigned.
- ATP + L-Alanine + H+ + tRNA(Ala) => PPi + AMP + L-Alanyl-tRNA in the cytosol. L-Alanine:tRNA(Ala) ligase (AMP-forming) (EC 6.1.1.7), no gene assigned.
- ATP + L-Arginine + H+ + tRNA(Arg) => PPi + AMP + L-Arginyl-tRNA in the cytosol. L-Arginine:tRNA(Arg) ligase (AMP-forming) (EC 6.1.1.19), no gene assigned.
- ATP + H+ + L-Asparagine + tRNA(Asn) => PPi + AMP + Asn-tRNA(Asn) in the cytosol. L-Asparagine:tRNA(Asn) ligase (AMP-forming) (EC 6.1.1.22), no gene assigned.
- ATP + H+ + L-Cysteine + tRNA(Cys) => PPi + AMP + L-Cysteinyl-tRNA(Cys) in the cytosol. L-Cysteine:tRNA(Cys) ligase (AMP-forming) (EC 6.1.1.16), no gene assigned.
- ATP + Glycine + H+ + tRNA(Gly) => PPi + AMP + Glycyl-tRNA(Gly) in the cytosol. Glycine:tRNA(Gly) ligase (AMP-forming) (EC 6.1.1.14), no gene assigned.
- ATP + H+ + L-Histidine + tRNA(His) => PPi + AMP + L-Histidyl-tRNA(His) in the cytosol. L-Histidine:tRNA(His) ligase (AMP-forming) (EC 6.1.1.21), no gene assigned.
- ATP + H+ + L-Leucine + tRNA(Leu) => PPi + AMP + L-Leucyl-tRNA in the cytosol. L-Leucine:tRNA(Leu) ligase (AMP-forming) (EC 6.1.1.4), no gene assigned.
- ATP + L-Methionine + H+ + tRNA(Met) => PPi + AMP + L-Methionyl-tRNA in the cytosol. L-Methionine:tRNAMet ligase (AMP-forming) (EC 6.1.1.10), no gene assigned.
- ATP + L-Phenylalanine + H+ + tRNA(Phe) => PPi + AMP + L-Phenylalanyl-tRNA(Phe) in the cytosol. L-Phenylalanine:tRNA(Ala) ligase (AMP-forming) (EC 6.1.1.20), no gene assigned.
- ATP + H+ + L-Proline + tRNA(Pro) => PPi + AMP + L-Prolyl-tRNA(Pro) in the cytosol. L-Proline:tRNA(Pro) ligase (AMP-forming) (EC 6.1.1.15), no gene assigned.
- ATP + L-Serine + tRNA(Ser) => PPi + AMP + L-Seryl-tRNA(Ser) in the cytosol. L-Serine:tRNA(Ser) ligase (AMP-forming) (EC 6.1.1.11), no gene assigned.
- ATP + L-Threonine + tRNA(Thr) => PPi + AMP + L-Threonyl-tRNA(Thr) in the cytosol. L-Threonine:tRNA(Thr) ligase (AMP-forming) (EC 6.1.1.3), no gene assigned.
- ATP + L-Tryptophan + H+ + tRNA(Trp) => PPi + AMP + L-Tryptophanyl-tRNA(Trp) in the cytosol. L-Tryptophan -tRNA(Trp) ligase (AMP-forming) (EC 6.1.1.2), no gene assigned.
- ATP + H+ + L-Valine + tRNA(Val) => PPi + AMP + L-Valyl-tRNA(Val) in the cytosol. L-Valine:tRNAVal ligase (AMP-forming) (EC 6.1.1.9), no gene assigned.
- ATP + L-Aspartate + H+ + tRNA(Asp) => PPi + AMP + L-Aspartyl-tRNA(Asp) in the cytosol. L-Aspartate:tRNA(Asp) ligase (AMP-forming) (EC 6.1.1.12, 6.1.1.23), no gene assigned.